i antigen and I antigen biosynthesis in Laminaria digitata
Subsystem of phaeogem Laminaria digitata MALE, a genome-scale metabolic model of Laminaria digitata. It holds 3 reactions and 5 genes.

reaction | equation | compartment | EC | gene rule | PMID
2.4.1.38-RXN: GalT | UDP-α-D-galactose + an N-acetyl-β-D-glucosaminyl-R → a type 2 histo-blood group antigen precursor disaccharide + H+ + UDP | cytosol | - | (L_digitata_M_contig17859_2_1 and L_digitata_M_contig17859_3_1) or (L_digitata_M_contig61281_1_1 and L_digitata_M_contig66494_1_1) or (L_digitata_M_contig47349_1_1) | -
RXN-15276 | UDP-α-D-galactose + an N-acetyl-β-D-glucosaminyl-(1,3)-β-D-galactosyl-(1,4)-N-acetyl-β-D-glucosaminyl-R → an i antigen + H+ + UDP | cytosol | - | (L_digitata_M_contig61281_1_1 and L_digitata_M_contig66494_1_1) or (L_digitata_M_contig47349_1_1) or (L_digitata_M_contig17859_2_1 and L_digitata_M_contig17859_3_1) | -
RXN-15278 | UDP-α-D-galactose + a β-D-Gal-(1→4)-β-D-GlcNAc-(1→3)-[β-D-GlcNAc-(1→6)]-β-D-Gal-(1→4)-β-D-GlcNAc-R → an I antigen + H+ + UDP | cytosol | - | (L_digitata_M_contig61281_1_1 and L_digitata_M_contig66494_1_1) or (L_digitata_M_contig47349_1_1) or (L_digitata_M_contig17859_2_1 and L_digitata_M_contig17859_3_1) | -

Genes: L_digitata_M_contig17859_2_1, L_digitata_M_contig17859_3_1, L_digitata_M_contig61281_1_1, L_digitata_M_contig66494_1_1, L_digitata_M_contig47349_1_1